Organism: Megasphaera stantonii. Proteins placed by automatic annotation (unreviewed entries).

Sub-pathway: D-alanine from L-alanine
Step 1 of 1: alanine racemase (EC 5.1.1.1). Genes: alr (DKB62_11005, A0A346B1P6), alr (DKB62_06640, A0A346B2P3)
  L-alanine = D-alanine [RHEA:20249]

Pathway: D-alanine biosynthesis (amino-acid biosynthesis) in Megasphaera stantonii.
